# Phenylalanine metabolism - Sporothrix schenckii
KEGG pathway ssck00360
Organism: Sporothrix schenckii (Eukaryotes > Fungi > Ascomycetes > Sordariomycetes)
The steps and any description are KEGG's general ones. This genome's genes are matched to them by orthology.
Class: Metabolism > Amino acid metabolism

[Reactions]
  (3S)-3-Hydroxyadipyl-CoA => 3-Oxoadipyl-CoA. (3S)-3-Hydroxyadipyl-CoA + NAD+ <=> 3-Oxoadipyl-CoA + NADH + H+ (R06941, EC 1.1.1.157). Catalysed by 3-hydroxybutyryl-CoA dehydrogenase: SPSK_04419.
  Phenylpyruvate <=> L-Phenylalanine. L-Phenylalanine + 2-Oxoglutarate <=> Phenylpyruvate + L-Glutamate (R00694, EC 2.6.1.1, 2.6.1.5, 2.6.1.57, 2.6.1.9). Catalysed by histidinol-phosphate aminotransferase: SPSK_01755; aromatic amino acid aminotransferase I / 2-aminoadipate transaminase: SPSK_08879; aspartate aminotransferase, cytoplasmic: SPSK_07549, SPSK_07650; aspartate aminotransferase, mitochondrial: SPSK_03239.
  Phenylpyruvate => 2-Hydroxyphenylacetate. Phenylpyruvate + Oxygen <=> 2-Hydroxyphenylacetate + CO2 (R01372, EC 1.13.11.27). Catalysed by 4-hydroxyphenylpyruvate dioxygenase: SPSK_01720, SPSK_06441.
  2-Phenylacetamide => Phenylacetic acid. 2-Phenylacetamide + H2O <=> Phenylacetic acid + Ammonia (R02540, EC 3.5.1.4). Catalysed by amidase: SPSK_08957, SPSK_10337, SPSK_05092, SPSK_06191, SPSK_00026.
  L-Phenylalanine => trans-Cinnamate. L-Phenylalanine <=> trans-Cinnamate + Ammonia (R00697, EC 4.3.1.24). Catalysed by phenylalanine ammonia-lyase: SPSK_07118.
  L-Phenylalanine => 2-Phenylacetamide. L-Phenylalanine + Oxygen <=> 2-Phenylacetamide + CO2 (R00698, EC 1.11.1.21). Catalysed by catalase-peroxidase: SPSK_08703.
  L-Phenylalanine => Phenethylamine. L-Phenylalanine <=> Phenethylamine + CO2 (R00699, EC 4.1.1.28). Catalysed by aromatic-L-amino-acid/L-tryptophan decarboxylase: SPSK_03252.
  Phenethylamine <=> Phenylacetaldehyde. Phenethylamine + Oxygen + H2O <=> Phenylacetaldehyde + Ammonia + Hydrogen peroxide (R02613, EC 1.4.3.21, 1.4.3.4). Catalysed by monoamine oxidase: SPSK_07297; primary-amine oxidase: SPSK_00724, SPSK_07167, SPSK_03130, SPSK_00016.
